RGP1: predicted functional interactions
Reactome functional interaction network. Organism: Homo sapiens.

RGP1 has a predicted functional interaction (classifier score) with RAB7A (0.89).